cokagem C.okamuranus carotenoid curated: hydroxylated fatty acid biosynthesis (plants)
Organism: Cladosiphon okamuranus
17 reactions and 15 genes.

- H+ + malonyl-CoA + oleoyl-CoA => 3-oxo-(11Z)-eicos-11-enoyl-CoA + CO2 + CoA in the cytosol. 3-oxo-(11Z)-eicos-11-enoyl-CoA synthase, encoded by (g11832.t1) or (g12369.t1) or (g4110.t1) or (g8072.t1) or (g7739.t1).
- NADPH + H+ + 3-oxo-(11Z)-eicos-11-enoyl-CoA => NADP+ + 3R-hydroxy-(11Z)-eicos-11-enoyl-CoA in the cytosol. 3-oxo-(11Z)-eicos-11-enoyl-CoA reductase, encoded by (g5421.t1) or (g4389.t1).
- 3R-hydroxy-(11Z)-eicos-11-enoyl-CoA => H2O + (2E,11Z)-icosa-2,11-dienoyl-CoA in the cytosol. 3-hydroxy-(11Z)-eicos-11-enoyl-CoA dehydratase, encoded by (g16356.t1) or (g8153.t1).
- malonyl-CoA + ricinoleoyl-CoA + H+ => 3-oxo-lesqueroloyl-CoA + CO2 + CoA in the cytosol. 3-oxo-lesqueroloyl-CoA synthase, encoded by (g11832.t1) or (g12369.t1) or (g4110.t1) or (g8072.t1) or (g7739.t1).
- 3-oxo-lesqueroloyl-CoA + NADPH + H+ => 3R-hydroxy-lesqueroloyl-CoA + NADP+ in the cytosol. 3-oxo-lesqueroloyl-CoA reductase, encoded by (g4389.t1) or (g5421.t1).
- 3R-hydroxy-lesqueroloyl-CoA => trans-lesqueroloyl-CoA + H2O in the cytosol. 3-hydroxy-lesqueroloyl-CoA dehydratase, encoded by (g16356.t1) or (g8153.t1).
- densipoloyl-CoA + a glycerolipid <=> CoA + a [glycerolipid]-densipolate in the cytosol. lysophospholipid densipoloyltransferase, encoded by (g16585.t1) or (g4327.t1) or (g6168.t1) or (g9473.t1).
- ricinoleoyl-CoA + a glycerolipid <=> a [glycerolipid]-ricinoleate + CoA in the cytosol. lysophospholipid ricinoloyltransferase, encoded by (g16585.t1) or (g4327.t1) or (g6168.t1) or (g9473.t1).
- 2 H+ + 2 a ferrocytochrome b5 + a [glycerolipid]-ricinoleate + oxygen => a [glycerolipid]-densipolate + 2 a ferricytochrome b5 + 2 H2O in the cytosol. ricinoleoyl-lipid 15-desaturase, encoded by (g16423.t1) or (g4556.t1).
- a glycerolipid + lesqueroloyl-CoA => a [glycerolipid]-lesquerolate + CoA in the cytosol. lysophospholipid lesqueroloyltransferase, encoded by (g16585.t1) or (g4327.t1) or (g6168.t1) or (g9473.t1).
- oxygen + 2 H+ + a [glycerolipid]-lesquerolate + 2 a ferrocytochrome b5 => 2 H2O + a [glycerolipid]-auricolate + 2 a ferricytochrome b5 in the cytosol. RXN-14491, encoded by (g16423.t1) or (g4556.t1).
- auricoloyl-CoA + a glycerolipid <=> a [glycerolipid]-auricolate + CoA in the cytosol. lysophospholipid auricoloyltransferase, encoded by (g16585.t1) or (g4327.t1) or (g6168.t1) or (g9473.t1).
- densipoloyl-CoA + malonyl-CoA + H+ => 3-oxo-auricoloyl-CoA + CoA + CO2 in the cytosol. 3-oxo-arachidoyl-CoA synthase, encoded by (g11832.t1) or (g12369.t1) or (g4110.t1) or (g8072.t1) or (g7739.t1).
- NADPH + H+ + 3-oxo-auricoloyl-CoA => (3R)-hydroxy-auricoloyl-CoA + NADP+ in the cytosol. 3-oxo-arachidoyl-CoA reductase, encoded by (g4389.t1) or (g5421.t1).
- (3R)-hydroxy-auricoloyl-CoA => (2E,11Z,17Z)-14R-hydroxy-icosa-11,17-trienoyl-CoA + H2O in the cytosol. RXN-16155, encoded by (g16356.t1) or (g8153.t1).
- (11Z)-icosenoyl-CoA + a glycerolipid <=> CoA + a [glycerolipid]-(11Z)-eicosenoate in the cytosol. lysophospholipid (11Z)-icosenoyltransferase, encoded by (g16585.t1) or (g4327.t1) or (g6168.t1) or (g9473.t1).
- a glycerolipid + oleoyl-CoA <=> a [glycerolipid]-oleate + CoA in the cytosol. lysophospholipid oleoyltransferase, encoded by (g16585.t1) or (g4327.t1) or (g6168.t1) or (g9473.t1).